Atrazine degradation - Candidatus Methylopumilus turicensis
KEGG pathway mbac00791
Organism: Candidatus Methylopumilus turicensis (Prokaryotes > Bacteria > Betaproteobacteria > Methylopumilus)
Projected from a reference pathway through KEGG orthologs, so not all of it need apply to this organism.
Class: Metabolism > Xenobiotics biodegradation and metabolism

[Reactions]
  Urea => Urea-1-carboxylate. ATP + Urea + HCO3- <=> ADP + Orthophosphate + Urea-1-carboxylate (R00774, EC 6.3.4.6). Catalysed by urea/guanidine carboxylase: BN1209_1702.
  Urea-1-carboxylate => CO2. Urea-1-carboxylate + H2O <=> 2 CO2 + 2 Ammonia (R00005, EC 3.5.1.54). Catalysed by allophanate hydrolase: BN1209_1701.
  ATP + Guanidine + HCO3- <=> ADP + Orthophosphate + Carboxyguanidine (R13626, EC 6.3.4.26). Catalysed by urea/guanidine carboxylase: BN1209_1702.
